Organism: Panthera leo. Proteins placed by automatic annotation (unreviewed entries).

Sub-pathway: S-methyl-5-thio-alpha-D-ribose 1-phosphate from S-methyl-5'-thioadenosine (phosphorylase route)
Step 1 of 1: S-methyl-5'-thioadenosine phosphorylase (EC 2.4.2.28). Genes: MTAP (A0A8C8Y1Y5)
  S-methyl-5'-thioadenosine + phosphate = 5-(methylsulfanyl)-alpha-D-ribose 1-phosphate + adenine [RHEA:11852]

Sub-pathway: L-methionine from S-methyl-5-thio-alpha-D-ribose 1-phosphate
Step 1 of 6: S-methyl-5-thioribose-1-phosphate isomerase (EC 5.3.1.23). Genes: MRI1 (A0A8C8Y832)
  5-(methylsulfanyl)-alpha-D-ribose 1-phosphate = 5-(methylsulfanyl)-D-ribulose 1-phosphate [RHEA:19989]
Step 2 of 6: methylthioribulose 1-phosphate dehydratase (EC 4.2.1.109). Genes: APIP (A0A8C8WU29)
  5-(methylsulfanyl)-D-ribulose 1-phosphate = 5-methylsulfanyl-2,3-dioxopentyl phosphate + H2O [RHEA:15549]
Step 3 of 6: acireductone synthase (EC 3.1.3.77). Genes: ENOPH1 (A0A8C8X9Z5)
  5-methylsulfanyl-2,3-dioxopentyl phosphate + H2O = 1,2-dihydroxy-5-(methylsulfanyl)pent-1-en-3-one + phosphate [RHEA:21700]

Pathway: L-methionine biosynthesis via salvage pathway (amino-acid biosynthesis) in Panthera leo.
